A KEGG organism pathway
Organism: Tritonibacter scottomollicae (Prokaryotes > Bacteria > Alphaproteobacteria > Tritonibacter)
Derived from the reference map by orthology, which does not show that the pathway is active here.

Reactions
  1D-myo-Inositol 3-phosphate => myo-Inositol. 1D-myo-Inositol 3-phosphate + H2O <=> myo-Inositol + Orthophosphate (R01187, EC 3.1.3.25). Catalysed by myo-inositol-1(or 4)-monophosphatase: R1T40_07630, R1T40_15470.
  Inositol 1-phosphate => myo-Inositol. Inositol 1-phosphate + H2O <=> myo-Inositol + Orthophosphate (R01185, EC 3.1.3.25). Catalysed by myo-inositol-1(or 4)-monophosphatase: R1T40_07630, R1T40_15470.
  myo-Inositol <=> 2,4,6/3,5-Pentahydroxycyclohexanone. myo-Inositol + NAD+ <=> 2,4,6/3,5-Pentahydroxycyclohexanone + NADH + H+ (R01183, EC 1.1.1.18). Catalysed by myo-inositol 2-dehydrogenase / D-chiro-inositol 1-dehydrogenase: iolG (R1T40_11960).
  2,4,6/3,5-Pentahydroxycyclohexanone <=> 3D-3,5/4-Trihydroxycyclohexane-1,2-dione. 2,4,6/3,5-Pentahydroxycyclohexanone <=> 3D-3,5/4-Trihydroxycyclohexane-1,2-dione + H2O (R02782, EC 4.2.1.44). Catalysed by inosose dehydratase: iolE (R1T40_11920).
  3D-3,5/4-Trihydroxycyclohexane-1,2-dione => 5-Deoxy-D-glucuronate. 3D-3,5/4-Trihydroxycyclohexane-1,2-dione + H2O <=> 5-Deoxy-D-glucuronate (R08603, EC 3.7.1.22). Catalysed by 3D-(3,5/4)-trihydroxycyclohexane-1,2-dione acylhydrolase (decyclizing): iolD (R1T40_11925).
  5-Deoxy-D-glucuronate <=> 2-Deoxy-5-keto-D-gluconic acid (R08503, EC 5.3.1.30). Catalysed by 5-deoxy-glucuronate isomerase: iolB (R1T40_11915).
  2-Deoxy-5-keto-D-gluconic acid => 2-Deoxy-5-keto-D-gluconic acid 6-phosphate. 2-Deoxy-5-keto-D-gluconic acid + ATP <=> 2-Deoxy-5-keto-D-gluconic acid 6-phosphate + ADP (R05661, EC 2.7.1.92). Catalysed by 5-dehydro-2-deoxygluconokinase: iolC (R1T40_11930).
  3-Oxopropanoate => Acetyl-CoA. 3-Oxopropanoate + CoA + NAD+ <=> Acetyl-CoA + CO2 + NADH + H+ (R00705, EC 1.2.1.18, 1.2.1.27). Catalysed by malonate-semialdehyde dehydrogenase (acetylating) / methylmalonate-semialdehyde dehydrogenase: R1T40_06345.
  3-Oxopropanoate => Acetyl-CoA. 3-Oxopropanoate + CoA + NADP+ <=> Acetyl-CoA + CO2 + NADPH + H+ (R00706, EC 1.2.1.18). Catalysed by malonate-semialdehyde dehydrogenase (acetylating) / methylmalonate-semialdehyde dehydrogenase: R1T40_06345.
  Glycerone phosphate => D-Glyceraldehyde 3-phosphate. D-Glyceraldehyde 3-phosphate <=> Glycerone phosphate (R01015, EC 5.3.1.1). Catalysed by triosephosphate isomerase (TIM): tpiA (R1T40_02975).
  myo-Inositol 4-phosphate => myo-Inositol. myo-Inositol 4-phosphate + H2O <=> myo-Inositol + Orthophosphate (R01186, EC 3.1.3.25). Catalysed by myo-inositol-1(or 4)-monophosphatase: R1T40_07630, R1T40_15470.
  1D-chiro-Inositol <=> 1-Keto-D-chiro-inositol. 1D-chiro-Inositol + NAD+ <=> 1-Keto-D-chiro-inositol + NADH + H+ (R09951, EC 1.1.1.369). Catalysed by myo-inositol 2-dehydrogenase / D-chiro-inositol 1-dehydrogenase: iolG.

This pathway is Inositol phosphate metabolism - Tritonibacter scottomollicae.
KEGG pathway tsco00562
Class: Metabolism > Carbohydrate metabolism
